A KEGG organism pathway
Organism: Candidatus Nitrotoga sp. AM1P (Prokaryotes > Bacteria > Betaproteobacteria > Nitrotoga)
Genes are placed on KEGG's reference pathway by orthology. The organism may not use every step.

Reactions:
  L-Tyrosine <=> 3-(4-Hydroxyphenyl)pyruvate. L-Tyrosine + 2-Oxoglutarate <=> 3-(4-Hydroxyphenyl)pyruvate + L-Glutamate (R00734, EC 2.6.1.1, 2.6.1.9). Catalysed by aspartate aminotransferase: aspC (W01_09650); histidinol-phosphate aminotransferase: hisC2_1 (W01_07360), hisC2_2 (W01_21820).
  3,4-Dihydroxyphenylethyleneglycol <=> 3,4-Dihydroxymandelaldehyde. 3,4-Dihydroxyphenylethyleneglycol + NAD+ <=> 3,4-Dihydroxymandelaldehyde + NADH + H+ (R04880, EC 1.1.1.1). Catalysed by S-(hydroxymethyl)glutathione dehydrogenase / alcohol dehydrogenase: W01_04540.

Name of this pathway: Tyrosine metabolism - Candidatus Nitrotoga sp. AM1P
KEGG pathway nim00350
Class: Metabolism > Amino acid metabolism
